CTP biosynthesis via de novo pathway in Angiostrongylus cantonensis

Class: Pyrimidine metabolism. Proteins placed by automatic annotation (unreviewed entries).

Sub-pathway: CTP from UDP
Step 2 of 2: CTP synthase (glutamine hydrolyzing) (EC 6.3.4.2). Genes: A0A158P5V0
  UTP + L-glutamine + ATP + H2O = CTP + L-glutamate + ADP + phosphate + 2 H(+) [RHEA:26426]
